Pathway: RNA polymerase - Syntrophobacter fumaroxidans
KEGG pathway sfu03020
Organism: Syntrophobacter fumaroxidans (Prokaryotes > Bacteria > Thermodesulfobacteriota > Syntrophobacter)
Projected from a reference pathway through KEGG orthologs, so not all of it need apply to this organism.
Class: Genetic Information Processing > Transcription

[Genes]
  Sfum_1582: DNA-directed RNA polymerase, alpha subunit [K03040; EC 2.7.7.6]
  Sfum_1549: DNA-directed RNA polymerase, beta subunit [K03043; EC 2.7.7.6]
  Sfum_1550: DNA-directed RNA polymerase, beta' subunit [K03046; EC 2.7.7.6]
  Sfum_1758: DNA-directed RNA polymerase, omega subunit [K03060; EC 2.7.7.6]
